# Purine metabolism - Leucobacter triazinivorans
KEGG pathway ltr00230
Organism: Leucobacter triazinivorans (Prokaryotes > Bacteria > Actinomycetota > Leucobacter)
Genes are placed on KEGG's reference pathway by orthology. The organism may not use every step.
Class: Metabolism > Nucleotide metabolism

[De novo purine biosynthesis, PRPP + glutamine => IMP (module M00048, complete in this genome)]
1. 5-Phospho-alpha-D-ribose 1-diphosphate + L-Glutamine => 5-Phosphoribosylamine. 5-Phosphoribosylamine + Diphosphate + L-Glutamate <=> L-Glutamine + 5-Phospho-alpha-D-ribose 1-diphosphate + H2O (R01072, EC 2.4.2.14). Catalysed by amidophosphoribosyltransferase: EVS81_06750.
2. 5-Phosphoribosylamine => 5'-Phosphoribosylglycinamide. ATP + 5-Phosphoribosylamine + Glycine <=> ADP + Orthophosphate + 5'-Phosphoribosylglycinamide (R04144, EC 6.3.4.13). Catalysed by phosphoribosylamine---glycine ligase: purD (EVS81_06775).
3. 5'-Phosphoribosylglycinamide => 5'-Phosphoribosyl-N-formylglycinamide. 10-Formyltetrahydrofolate + 5'-Phosphoribosylglycinamide <=> Tetrahydrofolate + 5'-Phosphoribosyl-N-formylglycinamide (R04325, EC 2.1.2.2). Catalysed by phosphoribosylglycinamide formyltransferase 1: EVS81_03605.
4. 5'-Phosphoribosyl-N-formylglycinamide => 2-(Formamido)-N1-(5'-phosphoribosyl)acetamidine. ATP + 5'-Phosphoribosyl-N-formylglycinamide + L-Glutamine + H2O <=> ADP + Orthophosphate + 2-(Formamido)-N1-(5'-phosphoribosyl)acetamidine + L-Glutamate (R04463, EC 6.3.5.3). Catalysed by phosphoribosylformylglycinamidine synthase subunit PurS: purS (EVS81_06790); phosphoribosylformylglycinamidine synthase subunit PurQ / glutaminase: purQ (EVS81_06795); phosphoribosylformylglycinamidine synthase subunit PurL: purL (EVS81_06875).
5. 2-(Formamido)-N1-(5'-phosphoribosyl)acetamidine => Aminoimidazole ribotide. ATP + 2-(Formamido)-N1-(5'-phosphoribosyl)acetamidine <=> ADP + Orthophosphate + Aminoimidazole ribotide (R04208, EC 6.3.3.1). Catalysed by phosphoribosylformylglycinamidine cyclo-ligase: EVS81_06745.
6. Aminoimidazole ribotide => 5-Carboxyamino-1-(5-phospho-D-ribosyl)imidazole. ATP + Aminoimidazole ribotide + HCO3- <=> ADP + Orthophosphate + 5-Carboxyamino-1-(5-phospho-D-ribosyl)imidazole (R07404, EC 6.3.4.18). Catalysed by 5-(carboxyamino)imidazole ribonucleotide synthase: EVS81_11625.
7. 5-Carboxyamino-1-(5-phospho-D-ribosyl)imidazole <=> 1-(5-Phospho-D-ribosyl)-5-amino-4-imidazolecarboxylate (R07405, EC 5.4.99.18). Catalysed by 5-(carboxyamino)imidazole ribonucleotide mutase: purE (EVS81_11630).
8. 1-(5-Phospho-D-ribosyl)-5-amino-4-imidazolecarboxylate <=> 1-(5'-Phosphoribosyl)-5-amino-4-(N-succinocarboxamide)-imidazole. Reaction R04591. No gene is listed for this step.
9. 1-(5'-Phosphoribosyl)-5-amino-4-(N-succinocarboxamide)-imidazole <=> 1-(5'-Phosphoribosyl)-5-amino-4-imidazolecarboxamide. 1-(5'-Phosphoribosyl)-5-amino-4-(N-succinocarboxamide)-imidazole <=> Fumarate + 1-(5'-Phosphoribosyl)-5-amino-4-imidazolecarboxamide (R04559, EC 4.3.2.2). Catalysed by adenylosuccinate lyase: EVS81_09060.
10. 1-(5'-Phosphoribosyl)-5-amino-4-imidazolecarboxamide => 1-(5'-Phosphoribosyl)-5-formamido-4-imidazolecarboxamide. 10-Formyltetrahydrofolate + 1-(5'-Phosphoribosyl)-5-amino-4-imidazolecarboxamide <=> Tetrahydrofolate + 1-(5'-Phosphoribosyl)-5-formamido-4-imidazolecarboxamide (R04560, EC 2.1.2.3). Catalysed by phosphoribosylaminoimidazolecarboxamide formyltransferase / IMP cyclohydrolase: purH (EVS81_03600).
11. 1-(5'-Phosphoribosyl)-5-formamido-4-imidazolecarboxamide <=> IMP. IMP + H2O <=> 1-(5'-Phosphoribosyl)-5-formamido-4-imidazolecarboxamide (R01127, EC 3.5.4.10). Catalysed by phosphoribosylaminoimidazolecarboxamide formyltransferase / IMP cyclohydrolase: purH.

[Guanine ribonucleotide biosynthesis, IMP => GDP,GTP (module M00050, complete in this genome)]
1. IMP => Xanthosine 5'-phosphate. IMP + NAD+ + H2O <=> Xanthosine 5'-phosphate + NADH + H+ (R01130, EC 1.1.1.205). Catalysed by IMP dehydrogenase: EVS81_03730, guaB (EVS81_03735).
2. Xanthosine 5'-phosphate => GMP. ATP + Xanthosine 5'-phosphate + Ammonia <=> AMP + Diphosphate + GMP (R01230, EC 6.3.5.2). Catalysed by GMP synthase (glutamine-hydrolysing): guaA (EVS81_03715), EVS81_00335, EVS81_04955. Alternatively: ATP + Xanthosine 5'-phosphate + L-Glutamine + H2O <=> AMP + Diphosphate + GMP + L-Glutamate (R01231, EC 6.3.5.2). Catalysed by GMP synthase (glutamine-hydrolysing): guaA, EVS81_00335, EVS81_04955.
3. GMP <=> GDP. ATP + GMP <=> ADP + GDP (R00332, EC 2.7.4.8). Catalysed by guanylate kinase: EVS81_00250.
4. GDP <=> GTP. ATP + GDP <=> ADP + GTP (R00330, EC 2.7.4.6). Catalysed by nucleoside-diphosphate kinase: EVS81_00800.

[Adenine ribonucleotide biosynthesis, IMP => ADP,ATP (module M00049, complete in this genome)]
1. IMP => N6-(1,2-Dicarboxyethyl)-AMP. GTP + IMP + L-Aspartate <=> GDP + Orthophosphate + N6-(1,2-Dicarboxyethyl)-AMP (R01135, EC 6.3.4.4). Catalysed by adenylosuccinate synthase: EVS81_07985.
2. N6-(1,2-Dicarboxyethyl)-AMP => AMP. N6-(1,2-Dicarboxyethyl)-AMP <=> Fumarate + AMP (R01083, EC 4.3.2.2). Catalysed by adenylosuccinate lyase: EVS81_09060.
3. AMP <=> ADP. ATP + AMP <=> 2 ADP (R00127, EC 2.7.4.3). Catalysed by adenylate kinase: EVS81_04020.
4. ADP <=> ATP. ATP + NDP <=> ADP + Nucleoside triphosphate (R00331, EC 2.7.4.6). Catalysed by nucleoside-diphosphate kinase: EVS81_00800.

[Deoxyribonucleotide biosynthesis, ADP/GDP/CDP/UDP => dATP/dGTP/dCTP/dUTP (module M00053, complete in this genome)]
1. ADP => dADP. dADP + Thioredoxin disulfide + H2O <=> Thioredoxin + ADP (R02017, EC 1.17.4.1). Catalysed by ribonucleoside-diphosphate reductase alpha chain: nrdE (EVS81_10055); ribonucleoside-diphosphate reductase beta chain: nrdF (EVS81_10060).
2. dADP <=> dATP. ATP + dADP <=> ADP + dATP (R01137, EC 2.7.4.6). Catalysed by nucleoside-diphosphate kinase: EVS81_00800.
3. New starting compound: GDP => dGDP. dGDP + Thioredoxin disulfide + H2O <=> GDP + Thioredoxin (R02019, EC 1.17.4.1). Catalysed by ribonucleoside-diphosphate reductase alpha chain: nrdE; ribonucleoside-diphosphate reductase beta chain: nrdF.
4. dGDP <=> dGTP. ATP + dGDP <=> ADP + dGTP (R01857, EC 2.7.4.6). Catalysed by nucleoside-diphosphate kinase: EVS81_00800.
5. New starting compound: CDP => dCDP. dCDP + Thioredoxin disulfide + H2O <=> Thioredoxin + CDP (R02024, EC 1.17.4.1). Catalysed by ribonucleoside-diphosphate reductase alpha chain: nrdE; ribonucleoside-diphosphate reductase beta chain: nrdF.
6. dCDP => dCTP. ATP + dCDP <=> ADP + dCTP (R02326, EC 2.7.4.6). Catalysed by nucleoside-diphosphate kinase: EVS81_00800.
7. New starting compound: UDP => dUDP. dUDP + Thioredoxin disulfide + H2O <=> Thioredoxin + UDP (R02018, EC 1.17.4.1). Catalysed by ribonucleoside-diphosphate reductase alpha chain: nrdE; ribonucleoside-diphosphate reductase beta chain: nrdF.
8. dUDP => dUTP. ATP + dUDP <=> ADP + dUTP (R02331, EC 2.7.4.6). Catalysed by nucleoside-diphosphate kinase: EVS81_00800.

[Guanine ribonucleotide degradation, GMP => Urate (module M00959, partly present)]
1. GMP => Guanosine. GMP + H2O <=> Guanosine + Orthophosphate (R01227, EC 3.1.3.5). Catalysed by 5'-nucleotidase: EVS81_11045.
2. Guanosine <=> Guanine. Guanosine + Orthophosphate <=> Guanine + alpha-D-Ribose 1-phosphate (R02147, EC 2.4.2.1). Catalysed by purine-nucleoside phosphorylase: EVS81_11250.
3. Guanine => Xanthine. Reaction R01676. No gene is listed for this step.
4. Xanthine => Urate. Reaction R02103 or R02107. No gene is listed for this step.

[Further reactions]
* IMP => Inosine. IMP + H2O <=> Inosine + Orthophosphate (R01126, EC 3.1.3.5). Catalysed by 5'-nucleotidase: EVS81_11045.
* AMP => Adenosine. AMP + H2O <=> Adenosine + Orthophosphate (R00183, EC 3.1.3.5). Catalysed by 5'-nucleotidase: EVS81_11045.
* Inosine <=> Hypoxanthine. Inosine + Orthophosphate <=> Hypoxanthine + alpha-D-Ribose 1-phosphate (R01863, EC 2.4.2.1). Catalysed by purine-nucleoside phosphorylase: EVS81_11250.
* (S)-Allantoin <=> Allantoate. (S)-Allantoin + H2O <=> Allantoate (R02425, EC 3.5.2.5). Catalysed by allantoinase: EVS81_15570.
* D-Ribose 5-phosphate => 5-Phospho-alpha-D-ribose 1-diphosphate. ATP + D-Ribose 5-phosphate <=> AMP + 5-Phospho-alpha-D-ribose 1-diphosphate (R01049, EC 2.7.6.1). Catalysed by ribose-phosphate pyrophosphokinase: EVS81_13510.
* 1-(5'-Phosphoribosyl)-5-amino-4-imidazolecarboxamide <=> 5-Amino-4-imidazolecarboxyamide. 1-(5'-Phosphoribosyl)-5-amino-4-imidazolecarboxamide + Diphosphate <=> 5-Amino-4-imidazolecarboxyamide + 5-Phospho-alpha-D-ribose 1-diphosphate (R04378, EC 2.4.2.7). Catalysed by adenine phosphoribosyltransferase: EVS81_10905.
* Hypoxanthine => IMP. IMP + Diphosphate <=> Hypoxanthine + 5-Phospho-alpha-D-ribose 1-diphosphate (R01132, EC 2.4.2.8). Catalysed by hypoxanthine phosphoribosyltransferase: hpt (EVS81_05640).
* Adenine <=> Deoxyadenosine. Deoxyadenosine + Orthophosphate <=> Adenine + 2-Deoxy-D-ribose 1-phosphate (R02557, EC 2.4.2.1). Catalysed by purine-nucleoside phosphorylase: EVS81_11250.
* dAMP <=> dADP. ATP + dAMP <=> ADP + dADP (R01547, EC 2.7.4.3). Catalysed by adenylate kinase: EVS81_04020.
* dAMP <=> Deoxyadenosine. dAMP + H2O <=> Deoxyadenosine + Orthophosphate (R02088, EC 3.1.3.5). Catalysed by 5'-nucleotidase: EVS81_11045.
* Deoxyinosine <=> Hypoxanthine. Deoxyinosine + Orthophosphate <=> Hypoxanthine + 2-Deoxy-D-ribose 1-phosphate (R02748, EC 2.4.2.1). Catalysed by purine-nucleoside phosphorylase: EVS81_11250.
* AMP <=> Adenine. AMP + Diphosphate <=> Adenine + 5-Phospho-alpha-D-ribose 1-diphosphate (R00190, EC 2.4.2.7). Catalysed by adenine phosphoribosyltransferase: EVS81_10905.
* Adenosine <=> Adenine. Adenosine + Orthophosphate <=> Adenine + alpha-D-Ribose 1-phosphate (R01561, EC 2.4.2.1). Catalysed by purine-nucleoside phosphorylase: EVS81_11250.
* Xanthine => Xanthosine 5'-phosphate. Xanthosine 5'-phosphate + Diphosphate <=> Xanthine + 5-Phospho-alpha-D-ribose 1-diphosphate (R02142, EC 2.4.2.8). Catalysed by hypoxanthine phosphoribosyltransferase: hpt.
* Xanthosine 5'-phosphate => Xanthosine. Xanthosine 5'-phosphate + H2O <=> Xanthosine + Orthophosphate (R02719, EC 3.1.3.5). Catalysed by 5'-nucleotidase: EVS81_11045.
* Xanthosine <=> Xanthine. Xanthosine + Orthophosphate <=> Xanthine + alpha-D-Ribose 1-phosphate (R02297, EC 2.4.2.1). Catalysed by purine-nucleoside phosphorylase: EVS81_11250.
* (S)-Ureidoglycine => (S)-Ureidoglycolate. (S)-Ureidoglycine + H2O <=> (S)-Ureidoglycolate + Ammonia (R05554, EC 3.5.3.26). Catalysed by (S)-ureidoglycine aminohydrolase: EVS81_15580.
* ADP => P1,P4-Bis(5'-adenosyl)tetraphosphate. ADP + ATP <=> Orthophosphate + P1,P4-Bis(5'-adenosyl)tetraphosphate (R00126, EC 2.7.7.53). Catalysed by ATP adenylyltransferase: EVS81_00660.
* 3',5'-Cyclic AMP => AMP. 3',5'-Cyclic AMP + H2O <=> AMP (R00191, EC 3.1.4.53). Catalysed by 3',5'-cyclic-AMP phosphodiesterase: EVS81_05550.
* GMP => IMP. IMP + Ammonia + NADP+ <=> GMP + NADPH + H+ (R01134, EC 1.7.1.7). Catalysed by GMP reductase: EVS81_14410.
* Guanine => GMP. GMP + Diphosphate <=> Guanine + 5-Phospho-alpha-D-ribose 1-diphosphate (R01229, EC 2.4.2.8). Catalysed by hypoxanthine phosphoribosyltransferase: hpt.
* dGTP => dGMP. dGTP + H2O <=> dGMP + Diphosphate (R01855, EC 3.6.1.-). Catalysed by XTP/dITP diphosphohydrolase: rdgB (EVS81_15165).
* dGMP <=> Deoxyguanosine. dGMP + H2O <=> Deoxyguanosine + Orthophosphate (R01968, EC 3.1.3.5). Catalysed by 5'-nucleotidase: EVS81_11045.
* dGMP <=> dGDP. ATP + dGMP <=> ADP + dGDP (R02090, EC 2.7.4.8). Catalysed by guanylate kinase: EVS81_00250.
* N6-Succino-2-amino-2'-deoxyadenylate => dZMP. N6-Succino-2-amino-2'-deoxyadenylate <=> dZMP + Fumarate (R12851, EC 4.3.2.2). Catalysed by adenylosuccinate lyase: EVS81_09060.
* dZMP => dZDP. dZMP + ATP <=> dZDP + ADP (R12852, EC 2.7.4.8). Catalysed by guanylate kinase: EVS81_00250.
* dZDP => dZTP. dZDP + ATP <=> dZTP + ADP (R12853, EC 2.7.4.6). Catalysed by nucleoside-diphosphate kinase: EVS81_00800.
* Deoxyguanosine <=> Guanine. Deoxyguanosine + Orthophosphate <=> Guanine + 2-Deoxy-D-ribose 1-phosphate (R01969, EC 2.4.2.1). Catalysed by purine-nucleoside phosphorylase: EVS81_11250.
* dGTP => Deoxyguanosine. dGTP + H2O <=> Deoxyguanosine + Triphosphate (R01856, EC 3.1.5.1). Catalysed by dGTPase: EVS81_00695, dgt (EVS81_07425).
* GTP => Guanosine 3'-diphosphate 5'-triphosphate. ATP + GTP <=> AMP + Guanosine 3'-diphosphate 5'-triphosphate (R00429, EC 2.7.6.5). Catalysed by GTP diphosphokinase / guanosine-3',5'-bis(diphosphate) 3'-diphosphatase: EVS81_00115; GTP pyrophosphokinase: EVS81_05260, EVS81_08660, EVS81_15235.
* Guanosine 3'-diphosphate 5'-triphosphate <=> Guanosine 3',5'-bis(diphosphate). Guanosine 3'-diphosphate 5'-triphosphate + H2O <=> Guanosine 3',5'-bis(diphosphate) + Orthophosphate (R03409, EC 3.6.1.11, 3.6.1.40). Catalysed by exopolyphosphatase / guanosine-5'-triphosphate,3'-diphosphate pyrophosphatase: EVS81_14065.
* Guanosine 3',5'-bis(diphosphate) <=> GDP. Guanosine 3',5'-bis(diphosphate) + H2O <=> GDP + Diphosphate (R00336, EC 3.1.7.2). Catalysed by GTP diphosphokinase / guanosine-3',5'-bis(diphosphate) 3'-diphosphatase: EVS81_00115.
* IDP <=> ITP. ATP + IDP <=> ADP + ITP (R00722, EC 2.7.4.6). Catalysed by nucleoside-diphosphate kinase: EVS81_00800.
* ITP => IMP. ITP + H2O <=> IMP + Diphosphate (R00720, EC 3.6.1.66). Catalysed by XTP/dITP diphosphohydrolase: rdgB.
* alpha-D-Ribose 1-phosphate <=> D-Ribose 5-phosphate (R01057, EC 5.4.2.2). Catalysed by phosphoglucomutase: EVS81_11050.
* XTP => Xanthosine 5'-phosphate. XTP + H2O <=> Xanthosine 5'-phosphate + Diphosphate (R02720, EC 3.6.1.66). Catalysed by XTP/dITP diphosphohydrolase: rdgB.
* dIDP <=> dITP. ATP + dIDP <=> ADP + dITP (R03530, EC 2.7.4.6). Catalysed by nucleoside-diphosphate kinase: EVS81_00800.
* dITP => 2'-Deoxyinosine 5'-phosphate. dITP + H2O <=> 2'-Deoxyinosine 5'-phosphate + Diphosphate (R03531, EC 3.6.1.66). Catalysed by XTP/dITP diphosphohydrolase: rdgB.
* Adenylyl sulfate => P1,P4-Bis(5'-adenosyl)tetraphosphate. Adenylyl sulfate + ATP <=> Sulfate + P1,P4-Bis(5'-adenosyl)tetraphosphate (R01618, EC 2.7.7.53). Catalysed by ATP adenylyltransferase: EVS81_00660.

[Modules complete in this genome]
* De novo purine biosynthesis, PRPP + glutamine => IMP (M00048)
* Adenine ribonucleotide biosynthesis, IMP => ADP,ATP (M00049)
* Guanine ribonucleotide biosynthesis, IMP => GDP,GTP (M00050)
* Deoxyribonucleotide biosynthesis, ADP/GDP/CDP/UDP => dATP/dGTP/dCTP/dUTP (M00053)
* PRPP biosynthesis, ribose-5P => PRPP (M00005)
